A KEGG organism pathway
Organism: Hemitrygon akajei (red stingray) (Eukaryotes > Animals > other Vertebrates > Cartilaginous fishes)
The steps and any description are KEGG's general ones. This genome's genes are matched to them by orthology.

## Reaction sequence 1
(1) Lactosylceramide => Globotriaosylceramide. UDP-D-galactose + Lactosylceramide <=> UDP + Globotriaosylceramide (R05960, EC 2.4.1.228). Catalysed by lactosylceramide 4-alpha-galactosyltransferase: 140734707.
(2) Globotriaosylceramide => Globoside. UDP-N-acetyl-D-galactosamine + Globotriaosylceramide <=> UDP + Globoside (R05962, EC 2.4.1.79). Catalysed by galactosylgalactosylglucosylceramide beta-D-acetylgalactosaminyltransferase: 140725487.

## Further reactions
- Lactosylceramide => iGb3-Cer. UDP-D-galactose + Lactosylceramide <=> UDP + iGb3-Cer (R11320, EC 2.4.1.87). Catalysed by alpha-1,3-galactosyltransferase 2: 140718257.
- iGb3-Cer => iGb4-Cer. UDP-N-acetyl-D-galactosamine + iGb3-Cer <=> UDP + iGb4-Cer (R11321, EC 2.4.1.79). Catalysed by galactosylgalactosylglucosylceramide beta-D-acetylgalactosaminyltransferase: 140725487.
- Globotriaosylceramide => Lactosylceramide. H2O + Globotriaosylceramide <=> D-Galactose + Lactosylceramide (R05961, EC 3.2.1.22). Catalysed by alpha-galactosidase: gla (140734489).
- Globoside => Globotriaosylceramide. H2O + Globoside <=> N-Acetyl-D-galactosamine + Globotriaosylceramide (R05963, EC 3.2.1.52). Catalysed by hexosaminidase: hexb (140729031).
- (Gal)4 (GalNAc)1 (Glc)1 (GlcNAc)1 (Cer)1 => (Gal)4 (GalNAc)1 (Glc)1 (GlcNAc)1 (LFuc)1 (Cer)1. GDP-L-fucose + G00103 <=> GDP + G00104 (R05904, EC 2.4.1.152). Catalysed by 4-galactosyl-N-acetylglucosaminide 3-alpha-L-fucosyltransferase: 140732851, 140733757.
- Galactosylgloboside => Monosialylgalactosylgloboside. CMP-N-acetylneuraminate + Galactosylgloboside <=> CMP + Monosialylgalactosylgloboside (R05967, EC 2.4.3.2). Catalysed by beta-galactoside alpha-2,3-sialyltransferase (sialyltransferase 4B): st3gal2 (140740493).
- Monosialylgalactosylgloboside => V3(NeuAc)2-Gb5Cer. Monosialylgalactosylgloboside + CMP-N-acetylneuraminate <=> V3(NeuAc)2-Gb5Cer + CMP (R13175, EC 2.4.3.8). Catalysed by alpha-N-acetylneuraminate alpha-2,8-sialyltransferase (sialyltransferase 8A): st8sia1 (140738592).
- Galactosylgloboside => Globo-H. GDP-L-fucose + Galactosylgloboside <=> GDP + Globo-H (R05968, EC 2.4.1.69). Catalysed by galactoside 2-L-fucosyltransferase 1/2: 140738860.
- Forssman antigen => Globoside. H2O + Forssman antigen <=> N-Acetyl-D-galactosamine + Globoside (R05966, EC 3.2.1.49). Catalysed by alpha-N-acetylgalactosaminidase: naga (140719095).
- Globoside => IV4-alpha-Gal-Gb4Cer. UDP-D-galactose + Globoside <=> UDP + IV4-alpha-Gal-Gb4Cer (R11376, EC 2.4.1.228). Catalysed by lactosylceramide 4-alpha-galactosyltransferase: 140734707.
- IV4-alpha-Gal-Gb4Cer => NORint. UDP-N-acetyl-D-galactosamine + IV4-alpha-Gal-Gb4Cer <=> UDP + NORint (R11379, EC 2.4.1.79). Catalysed by galactosylgalactosylglucosylceramide beta-D-acetylgalactosaminyltransferase: 140725487.
- NORint => NOR2 antigen. UDP-D-galactose + NORint <=> UDP + NOR2 antigen (R11377, EC 2.4.1.228). Catalysed by lactosylceramide 4-alpha-galactosyltransferase: 140734707.

The pathway described above: Glycosphingolipid biosynthesis - globo and isoglobo series - Hemitrygon akajei (red stingray)
KEGG pathway haka00603
Class: Metabolism > Glycan biosynthesis and metabolism

## Modules complete in this genome
- Glycosphingolipid biosynthesis, globo-series, LacCer => Gb4Cer (M00068)
